FAD biosynthesis in Xanthomonas hortorum pv. vitians

Class: Cofactor biosynthesis. Proteins placed by automatic annotation (unreviewed entries).

Sub-pathway: FAD from FMN
Step 1 of 1: FAD synthase (EC 2.7.7.2); riboflavin kinase (EC 2.7.1.26). Genes: ribF (CFBP498_21150, A0A6V7D8G0)
  FMN + ATP + H(+) = FAD + diphosphate [RHEA:17237]
  riboflavin + ATP = FMN + ADP + H(+) [RHEA:14357]
